One subsystem of EMBL GEMs Leptonema illini DSM 21528, a genome-scale metabolic model of Leptonema illini DSM 21528: 6 reactions and 4 genes.
The model file names no subsystems; reactions are grouped by the subsystem or pathway that their identifiers have in BiGG, VMH, KEGG or MetaCyc, so a group may be only a fragment of its pathway.

1. GLYCL 2, EC 2.1.2.10
   CO2 + 5,10-Methylenetetrahydrofolate + Nicotinamide adenine dinucleotide - reduced + Ammonium => Glycine + Nicotinamide adenine dinucleotide + 5,6,7,8-Tetrahydrofolate  (cytosol)
   Genes: WP_002770245.1

2. Nitrate reductase (Ubiquinol-8)
   Ubiquinol-8 [cytosol] + Nitrate [periplasm] => Ubiquinone-8 [cytosol] + H2O [periplasm] + Nitrite [periplasm]

3. Nitrite Reductase (Ubiquinole-8, periplasm)
   3 Ubiquinol-8 [cytosol] + 2 H+ [periplasm] + Nitrite [periplasm] => 3 Ubiquinone-8 [cytosol] + 2 H2O [periplasm] + Ammonium [periplasm]

4. Nitrite reductase (cytochrome) periplasmic
   8 H+ + Nitrite + 6 Periplasmic cytochromes c type - reduced => 2 H2O + Ammonium + 6 Periplasmic cytochromes c type oxidized  (periplasm)
   Genes: WP_002772611.1

5. Nitric oxide dioxygenase, EC 1.14.12.17
   Nicotinamide adenine dinucleotide phosphate - reduced + 2 Nitric oxide + 2 O2 => H+ + Nicotinamide adenine dinucleotide phosphate + 2 Nitrate  (cytosol)
   Genes: WP_040918876.1

6. Ferredoxin-nitrate reductase, EC 1.7.7.2
   2 H+ + Nitrate + 2 Reduced ferredoxin => H2O + Nitrite + 2 Oxidized ferredoxin  (cytosol)
   Genes: WP_002771402.1

Subsystem: Nitrogen metabolism